Organism: Spiribacter salinus M19-40, genome GCF_000319575.2 (Gammaproteobacteria); 6 of 12 orthologous groups of one pathway present.

- RlmE, 23S rRNA U2552 (ribose-2'-O)-methylase RlmE/FtsJ (COG0293; EC 2.1.1.166): SPISAL_RS03110 (WP_016353014.1, 206 aa)
  uridine(2552) in 23S rRNA + S-adenosyl-L-methionine = 2'-O-methyluridine(2552) in 23S rRNA + S-adenosyl-L-homocysteine + H(+)
- RlmH, 23S rRNA pseudoU1915 N3-methylase RlmH (COG1576; EC 2.1.1.177): SPISAL_RS07345 (WP_016353847.1, 165 aa)
  pseudouridine(1915) in 23S rRNA + S-adenosyl-L-methionine = N(3)-methylpseudouridine(1915) in 23S rRNA + S-adenosyl-L-homocysteine + H(+)
- RlmK, 23S rRNA G2069 N7-methylase RlmK or C1962 C5-methylase RlmI (COG1092; EC 2.1.1.264): SPISAL_RS04830 (WP_016353349.1, 705 aa)
  guanosine(2069) in 23S rRNA + S-adenosyl-L-methionine = N(2)-methylguanosine(2069) in 23S rRNA + S-adenosyl-L-homocysteine + H(+)
- RlmL, 23S rRNA G2445 N2-methylase RlmL (COG0116; EC 2.1.1.173): SPISAL_RS04830 (WP_016353349.1, 705 aa)
  guanosine(2445) in 23S rRNA + S-adenosyl-L-methionine = N(2)-methylguanosine(2445) in 23S rRNA + S-adenosyl-L-homocysteine + H(+)
- RlmN, 23S rRNA A2503 and tRNA A37 adenine C2-methylase RlmN (COG0820; EC 2.1.1.192): SPISAL_RS03025 (WP_016352997.1, 375 aa)
  (1) adenosine(2503) in 23S rRNA + 2 reduced [2Fe-2S]-[ferredoxin] + 2 S-adenosyl-L-methionine = 2-methyladenosine(2503) in 23S rRNA + 5'-deoxyadenosine + L-methionine + 2 oxidized [2Fe-2S]-[ferredoxin] + S-adenosyl-L-homocysteine. (2) adenosine(37) in tRNA + 2 reduced [2Fe-2S]-[ferredoxin] + 2 S-adenosyl-L-methionine = 2-methyladenosine(37) in tRNA + 5'-deoxyadenosine + L-methionine + 2 oxidized [2Fe-2S]-[ferredoxin] + S-adenosyl-L-homocysteine
- RluA, 23S rRNA- or tRNA-specific pseudouridine synthase RluA (COG0564; EC 5.4.99.28;EC 5.4.99.29): SPISAL_RS01935 (WP_016352793.1, 354 aa), SPISAL_RS04190 (WP_016353222.1, 310 aa)
  uridine(32) in tRNA = pseudouridine(32) in tRNA; uridine(746) in 23S rRNA = pseudouridine(746) in 23S rRNA
Not found in this genome: RlmF (COG3129), RlmJ (COG2961), RlmM (COG2933), RlhA (COG0826), MrnC (COG1939), YhaM (COG3481)

Pathway or system: 23S rRNA modification.
